# Butanoate metabolism - Paenibacillus peoriae
KEGG pathway ppeo00650
Organism: Paenibacillus peoriae (Prokaryotes > Bacteria > Bacilli > Paenibacillus)
Genes are placed on KEGG's reference pathway by orthology. The organism may not use every step.
Class: Metabolism > Carbohydrate metabolism

## Reactions
* Acetyl-CoA <=> Acetoacetyl-CoA. 2 Acetyl-CoA <=> CoA + Acetoacetyl-CoA (R00238, EC 2.3.1.9). Catalysed by acetyl-CoA C-acetyltransferase: ABE82_06175.
* Acetoacetate => Acetone. Acetoacetate <=> Acetone + CO2 (R01366, EC 4.1.1.4). Catalysed by acetoacetate decarboxylase: ABE82_06170.
* Acetoacetyl-CoA <=> Acetoacetate. Acetoacetyl-CoA + Acetate <=> Acetoacetate + Acetyl-CoA (R01359, EC 2.8.3.8). Catalysed by acetate CoA/acetoacetate CoA-transferase alpha subunit: ABE82_06165; acetate CoA/acetoacetate CoA-transferase beta subunit: ABE82_06160.
* Succinate <=> Fumarate. Quinone + Succinate <=> Hydroquinone + Fumarate (R02164, EC 1.3.5.1). Catalysed by succinate dehydrogenase flavoprotein subunit: sdhA (ABE82_20370); succinate dehydrogenase iron-sulfur subunit: sdhB (ABE82_20365); succinate dehydrogenase cytochrome b subunit: ABE82_20375.
* Pyruvate => Acetyl-CoA. Acetyl-CoA + Formate <=> CoA + Pyruvate (R00212, EC 2.3.1.54). Catalysed by formate C-acetyltransferase: ABE82_15650.
* Pyruvate => (S)-2-Acetolactate. (S)-2-Acetolactate + CO2 <=> 2 Pyruvate (R00226, EC 2.2.1.6). Catalysed by acetolactate synthase I/II/III large subunit: ABE82_00405, ABE82_07215, ABE82_10905; acetolactate synthase I/III small subunit: ABE82_07220.
* (S)-2-Acetolactate => (R)-Acetoin. (S)-2-Acetolactate <=> (R)-Acetoin + CO2 (R02948, EC 4.1.1.5). Catalysed by acetolactate decarboxylase: ABE82_10900.
* (R)-Acetoin <=> (R,R)-Butane-2,3-diol. (R,R)-Butane-2,3-diol + NAD+ <=> (R)-Acetoin + NADH + H+ (R02946, EC 1.1.1.4). Catalysed by (R,R)-butanediol dehydrogenase / meso-butanediol dehydrogenase / diacetyl reductase: ABE82_18215.
* Diacetyl => (R)-Acetoin. (R)-Acetoin + NAD+ <=> Diacetyl + NADH + H+ (R02855, EC 1.1.1.303). Catalysed by (R,R)-butanediol dehydrogenase / meso-butanediol dehydrogenase / diacetyl reductase: ABE82_18215.
* Pyruvate => Acetyl-CoA. 2 Reduced ferredoxin + Acetyl-CoA + CO2 + 2 H+ <=> 2 Oxidized ferredoxin + Pyruvate + CoA (R01196, EC 1.2.7.1). Catalysed by pyruvate ferredoxin oxidoreductase alpha subunit: ABE82_15275; pyruvate ferredoxin oxidoreductase gamma subunit: ABE82_15280.
* Butanal => Butanoyl-CoA. Butanal + CoA + NAD+ <=> Butanoyl-CoA + NADH + H+ (R01172, EC 1.2.1.10). Catalysed by acetaldehyde dehydrogenase / alcohol dehydrogenase: ABE82_15655.
* Crotonoyl-CoA => Butanoyl-CoA. Butanoyl-CoA + NAD+ <=> Crotonoyl-CoA + NADH + H+ (R01171, EC 1.3.1.44). Catalysed by enoyl-[acyl-carrier protein] reductase / trans-2-enoyl-CoA reductase (NAD+): ABE82_08820, ABE82_18515.
* Butanoyl-CoA <=> Butanoic acid. Butanoyl-CoA + Acetate <=> Butanoic acid + Acetyl-CoA (R01179, EC 2.8.3.8). Catalysed by acetate CoA/acetoacetate CoA-transferase alpha subunit: ABE82_06165; acetate CoA/acetoacetate CoA-transferase beta subunit: ABE82_06160.
* (S)-3-Hydroxybutanoyl-CoA <=> Acetoacetyl-CoA. (S)-3-Hydroxybutanoyl-CoA + NADP+ <=> Acetoacetyl-CoA + NADPH + H+ (R01976, EC 1.1.1.157). Catalysed by 3-hydroxybutyryl-CoA dehydrogenase: ABE82_14820.
* meso-2,3-Butanediol <=> (S)-Acetoin. meso-2,3-Butanediol + NAD+ <=> (S)-Acetoin + NADH + H+ (R10504, EC 1.1.1.-). Catalysed by (R,R)-butanediol dehydrogenase / meso-butanediol dehydrogenase / diacetyl reductase: ABE82_18215.

## Compounds on the reference map, across all species
Pyruvate; Acetyl-CoA; L-Glutamate; 2-Oxoglutarate; Succinate; Succinyl-CoA; Fumarate; Methanol; Butanoyl-CoA; Acetoacetate; Acetone; Succinate semialdehyde; Butanoic acid; Acetoacetyl-CoA; 4-Aminobutanoate; (S)-3-Hydroxy-3-methylglutaryl-CoA; (R)-Malate; Diacetyl; (R)-Acetoin; Crotonoyl-CoA; 4-Hydroxybutanoic acid; (R)-3-Hydroxybutanoate; (S)-3-Hydroxybutanoyl-CoA; Maleic acid; Butanal; (S)-Acetoin; Propan-2-ol; Vinylacetyl-CoA; Glutaconyl-1-CoA; Butanoylphosphate; 2-Hydroxyglutarate; (R,R)-Butane-2,3-diol; (S,S)-Butane-2,3-diol; 2-Hydroxyglutaryl-CoA; (R)-3-Hydroxybutanoyl-CoA; (R)-3-((R)-3-Hydroxybutanoyloxy)butanoate; (S)-2-Acetolactate; 1-Butanol; Poly-beta-hydroxybutyrate; 3-Butynoate; 3-Butyn-1-al; 3-Butyn-1-ol; 4-Hydroxybutyryl-CoA; Methyl acetate; meso-2,3-Butanediol; Propane; Butane

## Related pathways
* Glycolysis / Gluconeogenesis; Citrate cycle (TCA cycle); Alanine, aspartate and glutamate metabolism; Arginine and proline metabolism; Pyruvate metabolism; Vitamin B6 metabolism
